# RNA processing > organelle machinery > RNA modification > C-to-U RNA editing > PPR-type RNA editing factor activities > RNA editing factor (OTP86)

Organism: Lotus japonicus
Source: MapMan bin assignment (MapMan store resource 543)

Genes assigned to this bin (1):
- lotjagi5g1v0173400

Identifier: 16.6.2.2.4.51
Parent bin: RNA processing > organelle machinery > RNA modification > C-to-U RNA editing > PPR-type RNA editing factor activities
